Valine, leucine and isoleucine degradation in Catenulispora acidiphila DSM 44928
Subsystem of EMBL GEMs Catenulispora acidiphila DSM 44928, a genome-scale metabolic model of Catenulispora acidiphila DSM 44928. It holds 5 reactions and 2 genes.
The model file names no subsystems; reactions are grouped by the subsystem or pathway that their identifiers have in BiGG, VMH, KEGG or MetaCyc, so a group may be only a fragment of its pathway.

- H2O + 2-Methylprop-2-enoyl-CoA -> (S)-3-Hydroxyisobutyryl-CoA in the cytosol. 3-hydroxyacyl-CoA dehydratase (3-hydroxyisobutyryl-CoA) (mitochondria) (EC 4.2.1.17), no gene assigned.
- H2O + Trans-2-Methylbut-2-enoyl-CoA <-> (S)-3-Hydroxy-2-methylbutyryl-CoA in the cytosol. 2 Methylprop 2 enoyl CoA  2 Methylbut 2 enoyl CoA (EC 4.2.1.17), encoded by WP_015797393.1.
- Nicotinamide adenine dinucleotide + (S)-3-Hydroxy-2-methylbutyryl-CoA <-> H+ + Nicotinamide adenine dinucleotide - reduced + 2-Methyl-3-acetoacetyl-CoA in the cytosol. 3 hydroxyacyl CoA dehydrogenase  2 Methylacetoacetyl CoA (EC 1.1.1.35), no gene assigned.
- Coenzyme A + 2-Methyl-3-acetoacetyl-CoA -> Acetyl-CoA + Propanoyl-CoA in the cytosol. 2-Methylacetyl-CoA thiolase (EC 2.3.1.9), encoded by WP_012784870.1.
- (S)-3-Methyl-2-oxopentanoate + Coenzyme A + Nicotinamide adenine dinucleotide -> CO2 + Nicotinamide adenine dinucleotide - reduced + 2-Methylbutanoyl-CoA in the cytosol. 2-oxoisovalerate dehydrogenase (acylating; 3-methyl-2-oxopentanoate) (EC 1.2.1.25), no gene assigned.